Multi-process regulation > Programmed Cell Death (PCD) system > CPR5-CKI signalling pathway
Hordeum vulgare, MapMan bin assignment (PLAZA 5.0)

Identifier: 27.2.9
Parent bin: Multi-process regulation > Programmed Cell Death (PCD) system
Child terms with annotated genes: Multi-process regulation > Programmed Cell Death (PCD) system > CPR5-CKI signalling pathway > regulatory nucleoporin (CPR5) (2)

Multi-process regulation > Programmed Cell Death (PCD) system > CPR5-CKI signalling pathway > regulatory nucleoporin (CPR5) (2):
- Horvu_MOREX_6H01G499300
- Horvu_MOREX_3H01G583700
